# Protein modification > phosphorylation > STE protein kinase superfamily > protein kinase (MAPKK)

Organism: Trifolium pratense
Source: MapMan bin assignment (PLAZA 5.0)

Genes assigned to this bin (7):
- TPR.G14073
- TPR.G18098
- TPR.G22311
- TPR.G33489
- TPR.G38762
- TPR.G8089
- TPR.G9468

Identifier: 18.4.2.1
Parent bin: Protein modification > phosphorylation > STE protein kinase superfamily
